# Glycerophospholipid metabolism - Enterococcus raffinosus
KEGG pathway eraf00564
Organism: Enterococcus raffinosus (Prokaryotes > Bacteria > Bacilli > Enterococcus)
Derived from the reference map by orthology, which does not show that the pathway is active here.
Class: Metabolism > Lipid metabolism

## Reactions
  Phosphatidate => CDP-diacylglycerol. CTP + Phosphatidate <=> Diphosphate + CDP-diacylglycerol (R01799, EC 2.7.7.41). Catalysed by phosphatidate cytidylyltransferase: J9537_09525.
  1,2-Diacyl-sn-glycerol => Phosphatidate. ATP + 1,2-Diacyl-sn-glycerol <=> ADP + Phosphatidate (R02240, EC 2.7.1.107). Catalysed by diacylglycerol kinase (ATP): J9537_08410.
  sn-Glycero-3-phosphocholine => sn-Glycerol 3-phosphate + Choline. sn-Glycero-3-phosphocholine + H2O <=> Choline + sn-Glycerol 3-phosphate (R01030, EC 3.1.4.46). Catalysed by glycerophosphoryl diester phosphodiesterase: J9537_00675, J9537_05755, J9537_08875.
  sn-Glycerol 3-phosphate <=> Glycerone phosphate. sn-Glycerol 3-phosphate + NAD+ <=> Glycerone phosphate + NADH + H+ (R00842, EC 1.1.1.94). Catalysed by glycerol-3-phosphate dehydrogenase (NAD(P)+): J9537_03810.
  1-Acyl-sn-glycerol 3-phosphate => Phosphatidate. Phosphatidate + CoA <=> 1-Acyl-sn-glycerol 3-phosphate + Acyl-CoA (R02241, EC 2.3.1.51). Catalysed by 1-acyl-sn-glycerol-3-phosphate acyltransferase: J9537_05010.
  sn-Glycerol 3-phosphate <=> Glycerone phosphate. sn-Glycerol 3-phosphate + NADP+ <=> Glycerone phosphate + NADPH + H+ (R00844, EC 1.1.1.94). Catalysed by glycerol-3-phosphate dehydrogenase (NAD(P)+): J9537_03810.
  sn-Glycerol 3-phosphate <=> Glycerone phosphate. sn-Glycerol 3-phosphate + Oxygen <=> Glycerone phosphate + Hydrogen peroxide (R00846, EC 1.1.3.21). Catalysed by alpha-glycerophosphate oxidase: glpO (J9537_15615).
  sn-Glycerol 3-phosphate <=> Glycerone phosphate. sn-Glycerol 3-phosphate + FAD <=> Glycerone phosphate + FADH2 (R00848, EC 1.1.5.3). Catalysed by glycerol-3-phosphate dehydrogenase: J9537_07295.
  sn-Glycerol 3-phosphate => 1-Acyl-sn-glycerol 3-phosphate. Acyl phosphate + sn-Glycerol 3-phosphate <=> 1-Acyl-sn-glycerol 3-phosphate + Orthophosphate (R12241, EC 2.3.1.275). Catalysed by acyl phosphate:glycerol-3-phosphate acyltransferase: plsY (J9537_06750).
  sn-Glycero-3-phosphoethanolamine => Ethanolamine + sn-Glycerol 3-phosphate. sn-Glycero-3-phosphoethanolamine + H2O <=> Ethanolamine + sn-Glycerol 3-phosphate (R01470, EC 3.1.4.46). Catalysed by glycerophosphoryl diester phosphodiesterase: J9537_00675, J9537_05755, J9537_08875.
  CDP-diacylglycerol => Phosphatidylglycerophosphate. CDP-diacylglycerol + sn-Glycerol 3-phosphate <=> CMP + Phosphatidylglycerophosphate (R01801, EC 2.7.8.5). Catalysed by CDP-diacylglycerol---glycerol-3-phosphate 3-phosphatidyltransferase: pgsA (J9537_00760).
  CDP-diacylglycerol + Phosphatidylglycerol => Cardiolipin. Phosphatidylglycerol + CDP-diacylglycerol <=> Cardiolipin + CMP (R02030, EC 2.7.8.41). Catalysed by cardiolipin synthase (CMP-forming): J9537_04895.
  Phosphatidylglycerol => Cardiolipin. 2 Phosphatidylglycerol <=> Cardiolipin + Glycerol (R07390, EC 2.7.8.-). Catalysed by cardiolipin synthase A/B: cls (J9537_03735), cls (J9537_07555).
